A KEGG organism pathway
Organism: Sphingobacterium siyangense (Prokaryotes > Bacteria > Bacteroidota > Sphingobacterium)
The steps and any description are KEGG's general ones. This genome's genes are matched to them by orthology.

[Reactions]
- 3-Hydroxyanthranilate => Cinnavalininate. 2 3-Hydroxyanthranilate + 4 Oxygen <=> Cinnavalininate + 2 Superoxide + 2 Hydrogen peroxide + 2 H+ (R02670, EC 1.11.1.21, 1.11.1.6). Catalysed by catalase: JVX97_13875; catalase-peroxidase: katG (JVX97_11565).
- Indole-3-acetaldehyde => Indole-3-acetate. Indole-3-acetaldehyde + NAD+ + H2O <=> Indole-3-acetate + NADH + H+ (R02678, EC 1.2.1.3). Catalysed by aldehyde dehydrogenase (NAD+): JVX97_26895, JVX97_14765.
- 2-Oxoadipate => Glutaryl-CoA. 2-Oxoadipate + CoA + NAD+ <=> Glutaryl-CoA + CO2 + NADH + H+ (R01933, EC 1.2.1.-). Catalysed by dihydrolipoyl dehydrogenase: lpdA (JVX97_27675), lpdA (JVX97_27690), lpdA (JVX97_08915); 2-oxoglutarate dehydrogenase E2 component (dihydrolipoamide succinyltransferase): JVX97_26570, odhB (JVX97_07130).
- Glutaryl-CoA => Crotonoyl-CoA. Glutaryl-CoA + Electron-transferring flavoprotein <=> Crotonoyl-CoA + Reduced electron-transferring flavoprotein + CO2 (R02488, EC 1.3.8.6). Catalysed by glutaryl-CoA dehydrogenase: JVX97_00005, JVX97_06925.
- Crotonoyl-CoA => (S)-3-Hydroxybutanoyl-CoA. (S)-3-Hydroxybutanoyl-CoA <=> Crotonoyl-CoA + H2O (R03026, EC 4.2.1.17). Catalysed by 3-hydroxyacyl-CoA dehydrogenase / enoyl-CoA hydratase / 3-hydroxybutyryl-CoA epimerase: JVX97_13305.
- (S)-3-Hydroxybutanoyl-CoA => Acetoacetyl-CoA. (S)-3-Hydroxybutanoyl-CoA + NAD+ <=> Acetoacetyl-CoA + NADH + H+ (R01975, EC 1.1.1.35). Catalysed by 3-hydroxyacyl-CoA dehydrogenase: JVX97_08820; 3-hydroxyacyl-CoA dehydrogenase / enoyl-CoA hydratase / 3-hydroxybutyryl-CoA epimerase: JVX97_13305.
- Acetoacetyl-CoA => Acetyl-CoA. 2 Acetyl-CoA <=> CoA + Acetoacetyl-CoA (R00238, EC 2.3.1.9). Catalysed by acetyl-CoA C-acetyltransferase: JVX97_13315.
- 5-Hydroxyindoleacetaldehyde => 5-Hydroxyindoleacetate. 5-Hydroxyindoleacetaldehyde + NAD+ + H2O <=> 5-Hydroxyindoleacetate + H+ + NADH (R04903, EC 1.2.1.3). Catalysed by aldehyde dehydrogenase (NAD+): JVX97_26895, JVX97_14765.

The pathway described above: Tryptophan metabolism - Sphingobacterium siyangense
KEGG pathway ssiy00380
Class: Metabolism > Amino acid metabolism
